Organism: Rhizobium azibense. Proteins placed by automatic annotation (unreviewed entries).

Sub-pathway: L-tryptophan from chorismate
Step 1 of 5: anthranilate synthase (EC 4.1.3.27). Genes: EV130_110293 (A0A4R3RCR0)
  chorismate + L-glutamine = anthranilate + pyruvate + L-glutamate + H(+) [RHEA:21732]
Step 2 of 5: anthranilate phosphoribosyltransferase (EC 2.4.2.18). Genes: trpD (EV130_11723, A0A4R3RGR5)
  N-(5-phospho-beta-D-ribosyl)anthranilate + diphosphate = 5-phospho-alpha-D-ribose 1-diphosphate + anthranilate [RHEA:11768]
Step 3 of 5: phosphoribosylanthranilate isomerase (EC 5.3.1.24). Genes: trpF (EV130_10739, A0A4V2VB63)
  N-(5-phospho-beta-D-ribosyl)anthranilate = 1-(2-carboxyphenylamino)-1-deoxy-D-ribulose 5-phosphate [RHEA:21540]
Step 4 of 5: indole-3-glycerol-phosphate synthase (EC 4.1.1.48). Genes: trpC (EV130_11724, A0A4R3Q6I4)
  1-(2-carboxyphenylamino)-1-deoxy-D-ribulose 5-phosphate + H(+) = (1S,2R)-1-C-(indol-3-yl)glycerol 3-phosphate + CO2 + H2O [RHEA:23476]
Step 5 of 5: tryptophan synthase (EC 4.2.1.20). Genes: trpA (EV130_10737, A0A4R3QNH2), trpB (EV130_10738, A0A4R3QQQ1)
  (1S,2R)-1-C-(indol-3-yl)glycerol 3-phosphate + L-serine = D-glyceraldehyde 3-phosphate + L-tryptophan + H2O [RHEA:10532]

Pathway: L-tryptophan biosynthesis (amino-acid biosynthesis) in Rhizobium azibense.
